UDP-alpha-D-glucuronate biosynthesis in Micromonospora parathelypteridis

Class: Nucleotide-sugar biosynthesis. Proteins placed by automatic annotation (unreviewed entries).

Sub-pathway: UDP-alpha-D-glucuronate from UDP-alpha-D-glucose
Step 1 of 1: UDP-glucose 6-dehydrogenase (EC 1.1.1.22). Genes: HNR20_003682 (A0A840VR83)
  UDP-alpha-D-glucose + 2 NAD(+) + H2O = UDP-alpha-D-glucuronate + 2 NADH + 3 H(+) [RHEA:23596]
